L-valine biosynthesis in Globodera pallida

Class: Amino-acid biosynthesis. Proteins placed by automatic annotation (unreviewed entries).

Other members. Genes: A0A183CE59
